# DNA replication - Providencia vermicola
KEGG pathway pvc03030
Organism: Providencia vermicola (Prokaryotes > Bacteria > Enterobacteria > Providencia)
Derived from the reference map by orthology, which does not show that the pathway is active here.
Class: Genetic Information Processing > Replication and repair

Genes
G3341_09625: DNA polymerase III subunit theta [K02345; EC 2.7.7.7]
dnaQ (G3341_03660): DNA polymerase III subunit epsilon [K02342; EC 2.7.7.7]
G3341_05690: 3'-5' exonuclease [K02342; EC 2.7.7.7]
dnaE (G3341_15525): DNA polymerase III subunit alpha [K02337; EC 2.7.7.7]
dnaX (G3341_05245): DNA polymerase III subunit gamma/tau [K02343; EC 2.7.7.7]
holB (G3341_08955): DNA polymerase III subunit delta' [K02341; EC 2.7.7.7]
holA (G3341_15255): DNA polymerase III subunit delta [K02340; EC 2.7.7.7]
G3341_02900: DNA polymerase III subunit psi [K02344; EC 2.7.7.7]
G3341_17500: DNA polymerase III subunit chi [K02339; EC 2.7.7.7]
dnaN (G3341_00010): DNA polymerase III subunit beta [K02338; EC 2.7.7.7]
dnaB (G3341_02440): replicative DNA helicase [K02314; EC 5.6.2.3]
G3341_12435: AAA family ATPase [K02314; EC 5.6.2.3]
dnaG (G3341_15985): DNA primase [K02316; EC 2.7.7.101]
G3341_02460: single-stranded DNA-binding protein [K03111]
ssb (G3341_06345): single-stranded DNA-binding protein [K03111]
ssb (G3341_20040): single-stranded DNA-binding protein [K03111]
rnhA (G3341_03655): ribonuclease HI [K03469; EC 3.1.26.4]
rnhB (G3341_15530): ribonuclease HII [K03470; EC 3.1.26.4]
polA (G3341_01465): DNA polymerase I [K02335; EC 2.7.7.7]
ligA (G3341_07485): NAD-dependent DNA ligase LigA [K01972; EC 6.5.1.2]
